Starch and sucrose metabolism in Lachnospiraceae nov ERR1204061
Subsystem of AGORA2 Lachnospiraceae nov ERR1204061, a genome-scale metabolic model of Lachnospiraceae nov ERR1204061, version 2.01. It holds 9 reactions and 8 genes.
Reactions are grouped by the subsystem they have in other AGORA2 strains.

- Maltose + maltotriose => D-glucose + Maltotetraose in the cytoplasm. Amylomaltase (maltotriose) (EC 2.4.1.25), encoded by ERR1204061.contigs.RAST.CDS.2269 or ERR1204061.contigs.RAST.CDS.1870.
- H2O + alpha-Methyl-D-glucoside <=> D-glucose + methanol in the cytoplasm. beta-glucosidase (methyl-alpha-D-glucoside) (EC 3.2.1.21), encoded by ERR1204061.contigs.RAST.CDS.1567 or ERR1204061.contigs.RAST.CDS.901 or ERR1204061.contigs.RAST.CDS.896.
- H2O + beta-Methylglucoside <=> D-glucose + methanol in the cytoplasm. beta-glucosidase (EC 3.2.1.21), encoded by ERR1204061.contigs.RAST.CDS.896 or ERR1204061.contigs.RAST.CDS.901 or ERR1204061.contigs.RAST.CDS.1567.
- Maltose + Maltotetraose => D-glucose + maltopentaose in the cytoplasm. Amylomaltase (maltotetraose) (EC 2.4.1.25), encoded by ERR1204061.contigs.RAST.CDS.2269 or ERR1204061.contigs.RAST.CDS.1870.
- Maltose + maltopentaose => D-glucose + Maltohexaose in the cytoplasm. Amylomaltase (maltopentaose) (EC 2.4.1.25), encoded by ERR1204061.contigs.RAST.CDS.1870 or ERR1204061.contigs.RAST.CDS.2269.
- Maltose + Maltohexaose => D-glucose + maltoheptaose in the cytoplasm. Amylomaltase (maltohexaose) (EC 2.4.1.25), encoded by ERR1204061.contigs.RAST.CDS.2269 or ERR1204061.contigs.RAST.CDS.1870.
- cellobiose + H2O => 2 D-glucose in the cytoplasm. 1,4-beta-D-Glucan glucohydrolase (EC 3.2.1.21), encoded by ERR1204061.contigs.RAST.CDS.896 or ERR1204061.contigs.RAST.CDS.901 or ERR1204061.contigs.RAST.CDS.1567.
- ADP alpha-D-glucoside(2-) => ADP + Glycogen + H+ in the cytoplasm. glycogen synthase (ADPGlc) (EC 2.4.1.21), encoded by ERR1204061.contigs.RAST.CDS.2357 or ERR1204061.contigs.RAST.CDS.1019.
- Glycogen + phosphate => D-Glucose 1-phosphate in the cytoplasm. glycogen phosphorylase, encoded by ERR1204061.contigs.RAST.CDS.1946.